GDP-alpha-D-mannose biosynthesis in Aphanomyces invadans

Class: Nucleotide-sugar biosynthesis. Proteins placed by automatic annotation (unreviewed entries).

Sub-pathway: alpha-D-mannose 1-phosphate from D-fructose 6-phosphate
Step 1 of 2: mannose-6-phosphate isomerase (EC 5.3.1.8). Genes: DYB32_001795 (A0A3R6VFG6), DYB32_001796 (A0A418B5I8)
  D-mannose 6-phosphate = D-fructose 6-phosphate [RHEA:12356]
Step 2 of 2: phosphomannomutase (EC 5.4.2.8). Genes: DYB32_010534 (A0A3R7A1E4)
  alpha-D-mannose 1-phosphate = D-mannose 6-phosphate [RHEA:11140]
